A KEGG organism pathway
Organism: Mycoplasma leachii PG50 (Prokaryotes > Bacteria > Mycoplasmatota > Mycoplasma)
The steps and any description are KEGG's general ones. This genome's genes are matched to them by orthology.

Genes:
* MSB_A0071: single-strand binding family protein [K03111]
* MSB_A0031: single-strand binding family protein [K03111]
* recO (MSB_A0520): DNA repair protein RecO [K03584]
* MSB_A0009: putative recombination protein RecR [K06187]
* recA (MSB_A0571): RecA protein [K03553]
* polA (MSB_A0652): DNA-directed DNA polymerase [K02335; EC 2.7.7.7]
* MSB_A0445: putative Holliday junction DNA helicase RuvA [K03550]
* ruvB (MSB_A0444): holliday junction DNA helicase RuvB C-terminal domain protein [K03551; EC 5.6.2.4]
* MSB_A0033: divergent AAA domain protein [K03655; EC 5.6.2.4]
* MSB_A0468: helicase, RecD/TraA family [K03581; EC 3.1.11.5]
* MSB_A0653: putative DNA polymerase III DnaE [K02337; EC 2.7.7.7]
* polC (MSB_A0353): DNA polymerase III, alpha subunit, Gram-positive type [K03763; EC 2.7.7.7]
* dnaN (MSB_A0002): DNA polymerase III, beta subunit [K02338; EC 2.7.7.7]
* dnaX (MSB_A0008): DNA polymerase III, subunit gamma and tau [K02343; EC 2.7.7.7]
* MSB_A0811: putative DNA polymerase III, delta subunit [K02340; EC 2.7.7.7]
* MSB_A0011: DNA polymerase III, delta prime subunit [K02341; EC 2.7.7.7]

Name of this pathway: Homologous recombination - Mycoplasma leachii PG50
KEGG pathway mlc03440
Class: Genetic Information Processing > Replication and repair
